Type V secretion system in Breznakiella homolactica RmG30

Genome GCF_016616095.2 (Spirochaetota); 1 of 4 orthologous groups present.

- TamB, Autotransporter translocation and assembly protein TamB (COG2911): JFL75_RS04565 (WP_215625509.1, 1468 aa)
Not found in this genome: FhaC (COG2831), Hia (COG5295), EstA (COG5571)
